Pathway: Benzoate degradation - Chryseobacterium oryzae
KEGG pathway corz00362
Organism: Chryseobacterium oryzae (Prokaryotes > Bacteria > Bacteroidota > Chryseobacterium)
Derived from the reference map by orthology, which does not show that the pathway is active here.
Class: Metabolism > Xenobiotics biodegradation and metabolism

[Reactions]
  3-Oxoadipyl-CoA => Succinyl-CoA + Acetyl-CoA. Succinyl-CoA + Acetyl-CoA <=> CoA + 3-Oxoadipyl-CoA (R00829, EC 2.3.1.16, 2.3.1.174). Catalysed by acetyl-CoA acyltransferase: MTP08_07565; 3-oxoadipyl-CoA thiolase: pcaF (MTP08_11880).
  3-Hydroxypimeloyl-CoA => 3-Oxopimeloyl-CoA. 3-Hydroxypimeloyl-CoA + NAD+ <=> 3-Oxopimeloyl-CoA + NADH + H+ (R05305, EC 1.1.1.35). Catalysed by 3-hydroxyacyl-CoA dehydrogenase: MTP08_07555.
  3-Oxopimeloyl-CoA => Glutaryl-CoA. 3-Oxopimeloyl-CoA + CoA <=> Glutaryl-CoA + Acetyl-CoA (R05586, EC 2.3.1.16). Catalysed by acetyl-CoA acyltransferase: MTP08_07565.
  Glutaryl-CoA => Crotonoyl-CoA. Glutaryl-CoA + Electron-transferring flavoprotein <=> Crotonoyl-CoA + Reduced electron-transferring flavoprotein + CO2 (R02488, EC 1.3.8.6). Catalysed by glutaryl-CoA dehydrogenase: MTP08_06235, MTP08_13480.
  (S)-3-Hydroxybutanoyl-CoA => Acetoacetyl-CoA. (S)-3-Hydroxybutanoyl-CoA + NADP+ <=> Acetoacetyl-CoA + NADPH + H+ (R01976, EC 1.1.1.157). Catalysed by 3-hydroxybutyryl-CoA dehydrogenase: MTP08_08700, MTP08_10605, MTP08_11900.
  Acetoacetyl-CoA => Acetyl-CoA. 2 Acetyl-CoA <=> CoA + Acetoacetyl-CoA (R00238, EC 2.3.1.16, 2.3.1.9). Catalysed by acetyl-CoA C-acetyltransferase: MTP08_05675; acetyl-CoA acyltransferase: MTP08_07565.
